Homocysteine biosynthesis

Organism: Pisum sativum
Source: Plant Reactome R-PSA-1119450; GO: obsolete homocysteine biosynthetic process (GO:0071268)

Inferred computationally, by protein orthology, from the curated rice pathway; names of forms and residue numbers follow that pathway's proteins.

Part of: Amino acid biosynthesis

Steps:

Step 1. Homoserine O-acetyltransferase
Reaction: homoserine + Ac-CoA => O-acetyl-L-homoserine + CoA-SH
Takes place in: cytosol
Enzyme or catalyst: Homologues of hydrolase (LOC_OS02G47780.1), homoserine O-acetyltransferase activity (EC 2.3.1.31)
Where:
  homoserine = L-homoserine
  Ac-CoA = acetyl-CoA(4-)
  CoA-SH = coenzyme A(4-)
  Homologues of hydrolase (LOC_OS02G47780.1) = any of Psat0s4616g0080, Psat4g093680, Psat2g159200, Psat2g159240

Genes (4): Psat0s4616g0080, Psat2g159200, Psat2g159240, Psat4g093680